Organism: Acinetobacter celticus. Proteins placed by automatic annotation (unreviewed entries).

Member: diacylglycerol O-acyltransferase (EC 2.3.1.20). Genes: BBP83_07485 (A0A1C3CX73)
  an acyl-CoA + a 1,2-diacyl-sn-glycerol = a triacyl-sn-glycerol + CoA [RHEA:10868]

Pathway: triacylglycerol biosynthesis (glycerolipid metabolism) in Acinetobacter celticus.
